MapMan bin: Lipid metabolism > lipid trafficking > endoplasmic reticulum-plasma membrane lipid transfer > lipid transfer protein (ORP3a)
Species: Dioscorea dumetorum
Database: MapMan bin assignment (PLAZA 5.0)
Identifier: 5.8.1.1
Parent bin: Lipid metabolism > lipid trafficking > endoplasmic reticulum-plasma membrane lipid transfer

Genes assigned to this bin (4):
DDU153G0001 DDU151G0003 DDU550G0086 DDU743G0175
